# Protein modification > lipidation > glycophosphatidylinositol (GPI) anchor addition > GPI transamidase complex > component PIG-U

Organism: Glycine max
Source: MapMan bin assignment (MapMan store resource 533)

Genes assigned to this bin (2):
- LOC100794102 (phosphatidylinositol glycan anchor biosynthesis class U protein)
- LOC100777192 (phosphatidylinositol glycan anchor biosynthesis class U protein)

Identifier: 18.3.4.2.4
Parent bin: Protein modification > lipidation > glycophosphatidylinositol (GPI) anchor addition > GPI transamidase complex
